One subsystem of EMBL GEMs Rubripirellula obstinata CECT 8602, a genome-scale metabolic model of Rubripirellula obstinata CECT 8602: 15 reactions and 9 genes.
The model file names no subsystems; reactions are grouped by the subsystem or pathway that their identifiers have in BiGG, VMH, KEGG or MetaCyc, so a group may be only a fragment of its pathway.

- H2O + (S)-3-Hydroxyisobutyryl-CoA → CoA + H+ + 3-Hydroxy-2-methylpropanoate in the cytosol. 3-hydroxyisobutyryl-CoA hydrolase (EC 3.1.2.4), no gene assigned.
- NAD+ + 3-Hydroxy-2-methylpropanoate → H+ + NADH + (S)-Methylmalonate semialdehyde in the cytosol. 3-hydroxyisobutyrate dehydrogenase (EC 1.1.1.35), no gene assigned.
- 2-Oxobutanoate + H+ + Pyruvate → (S)-2-Aceto-2-hydroxybutanoate + CO2 in the cytosol. 2-aceto-2-hydroxybutanoate synthase (EC 2.2.1.6), no gene assigned.
- (S)-2-Aceto-2-hydroxybutanoate + H+ + NADPH ⇌ (R)-2,3-Dihydroxy-3-methylpentanoate + NADP+ in the cytosol. Ketol-acid reductoisomerase (2-Acetolactate) (EC 1.1.1.86), encoded by WP_068261984.1 or WP_068265135.1.
- (R)-2,3-Dihydroxy-3-methylpentanoate → (S)-3-Methyl-2-oxopentanoate + H2O in the cytosol. Dihydroxy-acid dehydratase (2,3-dihydroxy-3-methylpentanoate) (EC 4.2.1.9), encoded by WP_068261941.1.
- 2-Oxoglutarate + L-Isoleucine ⇌ (S)-3-Methyl-2-oxopentanoate + L-Glutamate in the cytosol. Isoleucine transaminase (EC 2.6.1.42), encoded by WP_068262752.1.
- 2-Oxoglutarate + L-Leucine ⇌ 4-Methyl-2-oxopentanoate + L-Glutamate in the cytosol. Leucine transaminase (EC 2.6.1.67), encoded by WP_068262752.1.
- 2-Oxoglutarate + L-Valine ⇌ 3-Methyl-2-oxobutanoate + L-Glutamate in the cytosol. Valine transaminase (EC 2.6.1.6), encoded by WP_068262752.1.
- 3-Methyl-2-oxobutanoate + Acetyl-CoA + H2O → 3-Carboxy-3-hydroxy-4-methylpentanoate + CoA + H+ in the cytosol. 2-isopropylmalate synthase (EC 2.3.3.13), encoded by WP_068259440.1.
- 2-Isopropylmaleate + H2O ⇌ 3-Carboxy-3-hydroxy-4-methylpentanoate in the cytosol. 2-isopropylmalate hydratase (EC 4.2.1.33), encoded by WP_068260430.1 or (WP_068260430.1 and WP_068260433.1).
- O2 + 2 Isobutyryl-CoA → 2 H2O + 2 2-Methylprop-2-enoyl-CoA in the cytosol. Acyl CoA dehydrogenase  isobutyryl CoA (EC 1.3.99.2), no gene assigned.
- 3-Carboxy-2-hydroxy-4-methylpentanoate + NAD+ → 3-Carboxy-4-methyl-2-oxopentanoate + H+ + NADH in the cytosol. 3-isopropylmalate dehydrogenase (EC 1.1.1.85), encoded by WP_068259053.1 or WP_068262523.1.
- 3-Carboxy-4-methyl-2-oxopentanoate + H+ → 4-Methyl-2-oxopentanoate + CO2 in the cytosol. 2-Oxo-4-methyl-3-carboxypentanoate decarboxylation (EC 1.1.1.85), encoded by WP_068262523.1 (can also be spontaneous).
- 3-Carboxy-2-hydroxy-4-methylpentanoate ⇌ 2-Isopropylmaleate + H2O in the cytosol. 3-isopropylmalate dehydratase (EC 4.2.1.33), encoded by WP_068260430.1 or (WP_068260430.1 and WP_068260433.1).
- (R)-2,3-Dihydroxy-3-methylbutanoate + NADP+ ⇌ (S)-2-Acetolactate + H+ + NADPH in the cytosol. Ketol-acid reductoisomerase (2,3-dihydroxy-3-methylbutanoate) (EC 1.1.1.86), encoded by WP_068261984.1 or WP_068265135.1.

Genes: WP_068261941.1, WP_068262752.1, WP_068259053.1, WP_068262523.1, WP_068260430.1, WP_068260433.1, WP_068259440.1, WP_068261984.1, WP_068265135.1

Subsystem: Valine, leucine, and isoleucine metabolism